# Cysteine and methionine metabolism - Arabidopsis lyrata (lyrate rockcress)
KEGG pathway aly00270
Organism: Arabidopsis lyrata (lyrate rockcress) (Eukaryotes > Plants > Eudicots > Mustard family)
Derived from the reference map by orthology, which does not show that the pathway is active here.
Class: Metabolism > Amino acid metabolism

Cysteine and methionine are sulfur-containing amino acids. Cysteine is synthesized from serine through different pathways in different organism groups. In bacteria and plants, cysteine is converted from serine (via acetylserine) by transfer of hydrogen sulfide. In animals, methionine-derived homocysteine is used as sulfur source and its condensation product with serine (cystathionine) is converted to cysteine. Cysteine is metabolized to pyruvate in multiple routes. Methionine is an essential amino acid, which animals cannot synthesize. In bacteria and plants, methionine is synthesized from aspartate. S-Adenosylmethionine (SAM), synthesized from methionine and ATP, is a methyl group donor in many important transfer reactions including DNA methylation for regulation of gene expression. SAM may also be used to regenerate methionine in the methionine salvage pathway.

Methionine salvage pathway (module M00034, complete in this genome):
1. L-Methionine => S-Adenosyl-L-methionine. Orthophosphate + Diphosphate + S-Adenosyl-L-methionine <=> ATP + L-Methionine + H2O (R00177, EC 2.5.1.6). Catalysed by S-adenosylmethionine synthetase: 9319125, 9328174, 9317542, 9308942.
2. S-Adenosyl-L-methionine => S-Adenosylmethioninamine. S-Adenosyl-L-methionine + H+ <=> S-Adenosylmethioninamine + CO2 (R00178, EC 4.1.1.50). Catalysed by S-adenosylmethionine decarboxylase: 9312986, 9320388, 9319056, 9307763, 9307920, 9327470.
3. S-Adenosylmethioninamine => 5'-Methylthioadenosine. S-Adenosylmethioninamine + Putrescine <=> 5'-Methylthioadenosine + Spermidine (R01920, EC 2.5.1.16). Catalysed by spermidine synthase: 9300300, 9324830, 9329369.
4. 5'-Methylthioadenosine => 5-Methylthio-D-ribose. 5'-Methylthioadenosine + H2O <=> Adenine + 5-Methylthio-D-ribose (R01401, EC 3.2.2.16). Catalysed by 5'-methylthioadenosine nucleosidase: 9302889, 9305194.
5. 5-Methylthio-D-ribose => S-Methyl-5-thio-D-ribose 1-phosphate. ATP + 5-Methylthio-D-ribose <=> ADP + S-Methyl-5-thio-D-ribose 1-phosphate (R04143, EC 2.7.1.100). Catalysed by 5-methylthioribose kinase: 9330282.
6. S-Methyl-5-thio-D-ribose 1-phosphate <=> S-Methyl-5-thio-D-ribulose 1-phosphate (R04420, EC 5.3.1.23). Catalysed by methylthioribose-1-phosphate isomerase: 9321869.
7. S-Methyl-5-thio-D-ribulose 1-phosphate => 2,3-Diketo-5-methylthiopentyl-1-phosphate. S-Methyl-5-thio-D-ribulose 1-phosphate <=> 2,3-Diketo-5-methylthiopentyl-1-phosphate + H2O (R07392, EC 4.2.1.109). Catalysed by methylthioribulose 1-phosphate dehydratase / enolase-phosphatase E1: 9302073.
8. 2,3-Diketo-5-methylthiopentyl-1-phosphate => 2-Hydroxy-3-keto-5-methylthiopentenyl-1-phosphate. Reaction R07393. No gene is listed for this step.
9. 2-Hydroxy-3-keto-5-methylthiopentenyl-1-phosphate => 1,2-Dihydroxy-5-(methylthio)pent-1-en-3-one. Reaction R07394. No gene is listed for this step.
- Alternative to steps 8-9: 2,3-Diketo-5-methylthiopentyl-1-phosphate => 1,2-Dihydroxy-5-(methylthio)pent-1-en-3-one. 2,3-Diketo-5-methylthiopentyl-1-phosphate + H2O <=> 1,2-Dihydroxy-5-(methylthio)pent-1-en-3-one + Orthophosphate (R07395, EC 3.1.3.77). Catalysed by methylthioribulose 1-phosphate dehydratase / enolase-phosphatase E1: 9302073.
10. 1,2-Dihydroxy-5-(methylthio)pent-1-en-3-one => 4-Methylthio-2-oxobutanoic acid. 1,2-Dihydroxy-5-(methylthio)pent-1-en-3-one + Oxygen <=> 4-Methylthio-2-oxobutanoic acid + Formate (R07364, EC 1.13.11.54). Catalysed by 1,2-dihydroxy-3-keto-5-methylthiopentene dioxygenase: 9304330, 9304332, 9301472, 9315026.
11. 4-Methylthio-2-oxobutanoic acid => L-Methionine. 4-Methylthio-2-oxobutanoic acid + L-Glutamate <=> L-Methionine + 2-Oxoglutarate (R07396, EC 2.6.1.5). Catalysed by tyrosine aminotransferase: 9314873, 9306540, 9305575, 110226039, 9302085, 9305843. Alternatively: L-Glutamine + 4-Methylthio-2-oxobutanoic acid <=> 2-Oxoglutaramate + L-Methionine (R12507, EC 2.6.1.117). Catalysed by L-glutamine---4-(methylsulfanyl)-2-oxobutanoate aminotransferase: 9325216.

Methionine biosynthesis, aspartate => homoserine => methionine (module M00017, complete in this genome):
1. L-Aspartate => 4-Phospho-L-aspartate. ATP + L-Aspartate <=> ADP + 4-Phospho-L-aspartate (R00480, EC 2.7.2.4). Catalysed by aspartate kinase: 9309674, 9320316, 9307668; bifunctional aspartokinase / homoserine dehydrogenase 1: 9303996, 9327186.
2. 4-Phospho-L-aspartate => L-Aspartate 4-semialdehyde. L-Aspartate 4-semialdehyde + Orthophosphate + NADP+ <=> 4-Phospho-L-aspartate + NADPH + H+ (R02291, EC 1.2.1.11). Catalysed by aspartate-semialdehyde dehydrogenase: 9328893.
3. L-Aspartate 4-semialdehyde <=> L-Homoserine. L-Homoserine + NAD+ <=> L-Aspartate 4-semialdehyde + NADH + H+ (R01773, EC 1.1.1.3). Catalysed by homoserine dehydrogenase: 9308035; bifunctional aspartokinase / homoserine dehydrogenase 1: 9303996, 9327186. Alternatively: L-Homoserine + NADP+ <=> L-Aspartate 4-semialdehyde + NADPH + H+ (R01775, EC 1.1.1.3). Catalysed by homoserine dehydrogenase: 9308035; bifunctional aspartokinase / homoserine dehydrogenase 1: 9303996, 9327186.
4. L-Homoserine <=> O-Succinyl-L-homoserine. Reaction R01777. No gene is listed for this step.
5. O-Succinyl-L-homoserine => L-Cystathionine. O-Succinyl-L-homoserine + L-Cysteine <=> L-Cystathionine + Succinate (R03260, EC 2.5.1.48). Catalysed by cystathionine gamma-synthase: 9318266.
6. From the product of step 3: L-Homoserine => O-Phospho-L-homoserine. ATP + L-Homoserine <=> ADP + O-Phospho-L-homoserine (R01771, EC 2.7.1.39). Catalysed by homoserine kinase: 9303150, 9320113.
7. O-Phospho-L-homoserine => L-Cystathionine. O-Phospho-L-homoserine + L-Cysteine <=> L-Cystathionine + Orthophosphate (R13363, EC 2.5.1.160). Catalysed by plant cystathionine gamma-synthase: 9318266.
8. L-Cystathionine => L-Homocysteine. L-Cystathionine + H2O <=> L-Homocysteine + Ammonia + Pyruvate (R01286, EC 4.4.1.13). Catalysed by cysteine-S-conjugate beta-lyase: 9312461.
9. L-Homocysteine => L-Methionine. 5-Methyltetrahydropteroyltri-L-glutamate + L-Homocysteine <=> Tetrahydropteroyltri-L-glutamate + L-Methionine (R04405, EC 2.1.1.14). Catalysed by 5-methyltetrahydropteroyltriglutamate--homocysteine methyltransferase: 9320478, 9307856, 9308033.

Ethylene biosynthesis, methionine => ethylene (module M00368, complete in this genome):
1. L-Methionine => S-Adenosyl-L-methionine. Reaction R00177 (9319125, 9328174, 9317542, 9308942), as in step 1 of module M00034.
2. S-Adenosyl-L-methionine => 1-Aminocyclopropane-1-carboxylate. S-Adenosyl-L-methionine <=> 1-Aminocyclopropane-1-carboxylate + 5'-Methylthioadenosine (R00179, EC 4.4.1.14). Catalysed by 1-aminocyclopropane-1-carboxylate synthase: 9312060, 9314705, 9305694, 9303005, 9310585, 9301057; 1-aminocyclopropane-1-carboxylate synthase 1/2/6: 9308639, 9314454, 9325428.
3. 1-Aminocyclopropane-1-carboxylate => Ethylene. 1-Aminocyclopropane-1-carboxylate + Ascorbate + Oxygen <=> Ethylene + Cyanide ion + Dehydroascorbate + CO2 + 2 H2O (R07214, EC 1.14.17.4). Catalysed by aminocyclopropanecarboxylate oxidase: 9322539, 9323742, 9320049, 9328732, 9325597.

Cysteine biosynthesis, serine => cysteine (module M00021, complete in this genome):
1. L-Serine <=> O-Acetyl-L-serine. L-Serine + Acetyl-CoA <=> O-Acetyl-L-serine + CoA (R00586, EC 2.3.1.30). Catalysed by serine O-acetyltransferase: 9320139, 9300554, 9321010, 9327924, 9305146.
2. O-Acetyl-L-serine + Hydrogen sulfide => L-Cysteine. O-Acetyl-L-serine + Hydrogen sulfide <=> L-Cysteine + Acetate (R00897, EC 2.5.1.47). Catalysed by cysteine synthase: 9319436, 9330598, 9306346, 9308372, 9310481, 9314356, 9317995, 9318452, 9300032; L-3-cyanoalanine synthase/ cysteine synthase: 9319720, 9312681.

Methionine degradation (module M00035, partly present):
1. L-Methionine => S-Adenosyl-L-methionine. Reaction R00177 (9319125, 9328174, 9317542, 9308942), as in step 1 of module M00034.
2. S-Adenosyl-L-methionine => S-Adenosyl-L-homocysteine. S-Adenosyl-L-methionine + DNA cytosine <=> S-Adenosyl-L-homocysteine + 5-Methylcytosine in DNA (R04858, EC 2.1.1.37). Catalysed by DNA (cytosine-5)-methyltransferase 1: 9325339, 9322591, 9304389, 9306076, 9306443, 9300041, 9324797; DNA (cytosine-5)-methyltransferase 3: 110227309.
3. S-Adenosyl-L-homocysteine => L-Homocysteine. S-Adenosyl-L-homocysteine + H2O <=> Adenosine + L-Homocysteine (R00192, EC 3.13.2.1). Catalysed by adenosylhomocysteinase: 9319528, 9306421.
4. L-Serine + L-Homocysteine => L-Cystathionine. Reaction R01290. No gene is listed for this step.

Further reactions:
- L-Methionine => Methanethiol. L-Methionine + H2O <=> Methanethiol + Ammonia + 2-Oxobutanoate (R00654, EC 4.4.1.11). Catalysed by methionine-gamma-lyase: 9330248.
- L-Methionine => 4-Methylthio-2-oxobutanoic acid. L-Methionine + Indolepyruvate <=> 4-Methylthio-2-oxobutanoic acid + L-Tryptophan (R12055, EC 2.6.1.-). Catalysed by aromatic aminotransferase: 9325360.
- S-Adenosyl-L-methionine => Nicotianamine + 5'-Methylthioadenosine. 3 S-Adenosyl-L-methionine <=> 3 5'-Methylthioadenosine + Nicotianamine (R00075, EC 2.5.1.43). Catalysed by nicotianamine synthase: 9309245, 9328557, 9328021, 9300505.
- 1,2-Dihydroxy-5-(methylthio)pent-1-en-3-one => 3-(Methylthio)propanoate. 1,2-Dihydroxy-5-(methylthio)pent-1-en-3-one + Oxygen <=> 3-(Methylthio)propanoate + Formate + CO (R07363, EC 1.13.11.53). Catalysed by 1,2-dihydroxy-3-keto-5-methylthiopentene dioxygenase: 9304330, 9304332, 9301472, 9315026.
- L-Homocysteine => L-Methionine. S-Methyl-L-methionine + L-Homocysteine <=> 2 L-Methionine (R11063, EC 2.1.1.10). Catalysed by homocysteine S-methyltransferase: 9313006, 9314575, 9321588.
- O-Acetyl-L-homoserine => L-Homocysteine. O-Acetyl-L-homoserine + Thiosulfate + Thioredoxin + H+ <=> L-Homocysteine + Sulfite + Thioredoxin disulfide + Acetate (R02026). Catalysed by cystathionine gamma-synthase: 9318266.
- O-Acetyl-L-homoserine => L-Cystathionine. O-Acetyl-L-homoserine + L-Cysteine <=> L-Cystathionine + Acetate (R03217, EC 2.5.1.48). Catalysed by cystathionine gamma-synthase: 9318266.
- O-Succinyl-L-homoserine => 2-Oxobutanoate. O-Succinyl-L-homoserine + H2O <=> 2-Oxobutanoate + Succinate + Ammonia (R00999, EC 2.5.1.48). Catalysed by cystathionine gamma-synthase: 9318266.
- 2-Oxobutanoate <=> (S)-2-Aminobutanoate. (S)-2-Aminobutanoate + 2-Oxoglutarate <=> 2-Oxobutanoate + L-Glutamate (R10991, EC 2.6.1.42). Catalysed by branched-chain amino acid aminotransferase: 9312058, 9330294, 9325852, 9328608, 9301055, 9327617.
- (S)-2-Aminobutanoate => gamma-L-Glutamyl-L-2-aminobutyrate. ATP + L-Glutamate + (S)-2-Aminobutanoate <=> ADP + Orthophosphate + gamma-L-Glutamyl-L-2-aminobutyrate (R10993, EC 6.3.2.2). Catalysed by glutamate---cysteine ligase: 9303803, 9305861, 9312945.
- gamma-L-Glutamyl-L-2-aminobutyrate => Ophthalmate. ATP + gamma-L-Glutamyl-L-2-aminobutyrate + Glycine <=> ADP + Orthophosphate + Ophthalmate (R10994, EC 6.3.2.3). Catalysed by glutathione synthase: 9308343.
- 2-Oxobutanoate <=> (S)-2-Aminobutanoate. L-Alanine + 2-Oxobutanoate <=> Pyruvate + (S)-2-Aminobutanoate (R10992, EC 2.6.1.44). Catalysed by alanine-glyoxylate transaminase / (R)-3-amino-2-methylpropionate-pyruvate transaminase: 9302946, 9315810, 9318653.
- O-Succinyl-L-homoserine => L-Homocysteine. O-Succinyl-L-homoserine + Hydrogen sulfide <=> L-Homocysteine + Succinate (R01288, EC 2.5.1.48). Catalysed by cystathionine gamma-synthase: 9318266.
- L-Cysteine <=> Pyruvate. L-Cysteine + H2O <=> Hydrogen sulfide + Pyruvate + Ammonia (R00782, EC 4.4.1.13, 4.4.1.28). Catalysed by cysteine-S-conjugate beta-lyase: 9312461; L-cysteine desulfhydrase: 9308301, 9314504.
- 3-Sulfino-L-alanine => 3-Sulfinylpyruvate. 3-Sulfino-L-alanine + 2-Oxoglutarate <=> 3-Sulfinylpyruvate + L-Glutamate (R02619, EC 2.6.1.1). Catalysed by aspartate aminotransferase, chloroplastic: 9305371; aspartate aminotransferase, cytoplasmic: 9322519, 9307962, 9307549; aspartate aminotransferase, mitochondrial: 9317213.
- Mercaptopyruvate => 3-Mercaptolactate. 3-Mercaptolactate + NAD+ <=> Mercaptopyruvate + NADH + H+ (R03104, EC 1.1.1.27). Catalysed by L-lactate dehydrogenase: 9306184.
- Mercaptopyruvate => Pyruvate. Mercaptopyruvate + Thioredoxin <=> Hydrogen sulfide + Pyruvate + Thioredoxin disulfide (R03105, EC 2.8.1.2). Catalysed by thiosulfate/3-mercaptopyruvate sulfurtransferase: 9326230, 9323838.
- L-Cysteine <=> Mercaptopyruvate. L-Cysteine + 2-Oxoglutarate <=> Mercaptopyruvate + Glutamate (R00896, EC 2.6.1.1). Catalysed by aspartate aminotransferase, chloroplastic: 9305371; aspartate aminotransferase, cytoplasmic: 9322519, 9307962, 9307549; aspartate aminotransferase, mitochondrial: 9317213.
- L-Cysteate <=> 3-Sulfopyruvate. L-Cysteate + 2-Oxoglutarate <=> 3-Sulfopyruvate + L-Glutamate (R02433, EC 2.6.1.1). Catalysed by aspartate aminotransferase, chloroplastic: 9305371; aspartate aminotransferase, cytoplasmic: 9322519, 9307962, 9307549; aspartate aminotransferase, mitochondrial: 9317213.
- D-Cysteine => Pyruvate. D-Cysteine + H2O <=> Hydrogen sulfide + Ammonia + Pyruvate (R01874, EC 4.4.1.15). Catalysed by D-cysteine desulfhydrase: 9330173, 9311377.
- L-Cystine => Thiocysteine. L-Cystine + H2O <=> Pyruvate + Ammonia + Thiocysteine (R02408, EC 4.4.1.13). Catalysed by cysteine-S-conjugate beta-lyase: 9312461.
- O-Phospho-L-serine <=> 3-Phosphonooxypyruvate. O-Phospho-L-serine + 2-Oxoglutarate <=> 3-Phosphonooxypyruvate + L-Glutamate (R04173, EC 2.6.1.52). Catalysed by phosphoserine aminotransferase: 9303135, 9320138.
- 3-Phosphonooxypyruvate <=> 3-Phospho-D-glycerate. 3-Phospho-D-glycerate + NAD+ <=> 3-Phosphonooxypyruvate + NADH + H+ (R01513, EC 1.1.1.95). Catalysed by D-3-phosphoglycerate dehydrogenase / 2-oxoglutarate reductase: 9303201, 9319252, 9326308, 9319958.
- O-Phospho-L-serine => L-Cysteine. O-Phospho-L-serine + Hydrogen sulfide <=> L-Cysteine + Orthophosphate (R07274, EC 2.5.1.47). Catalysed by cysteine synthase: 9319436, 9330598, 9306346, 9308372, 9310481, 9314356, 9317995, 9318452, 9300032.
- O-Acetyl-L-serine => S-Sulfo-L-cysteine. O-Acetyl-L-serine + Thiosulfate <=> S-Sulfo-L-cysteine + Acetate (R03132, EC 2.5.1.144). Catalysed by S-sulfo-L-cysteine synthase (O-acetyl-L-serine-dependent): 9320466.
- (2R)-3-Sulfolactate <=> 3-Sulfopyruvate. (2R)-3-Sulfolactate + NAD+ <=> 3-Sulfopyruvate + NADH + H+ (R07136, EC 1.1.1.37). Catalysed by malate dehydrogenase: 9302237, 9299740, 9328278; malate dehydrogenase: 9314701, 9318975, 9309482, 9311912, 9330491.

Compounds on the reference map, across all species:
S-Adenosyl-L-methionine; S-Adenosyl-L-homocysteine; Pyruvate; L-Alanine; L-Aspartate; Glutathione; Sulfate; L-Serine; L-Methionine; Sulfite; L-Cysteine; 2-Oxobutanoate; L-Homocysteine; 5'-Methylthioadenosine; 3-Phospho-D-glycerate; L-Homoserine; Hydrogen sulfide; Methanethiol; L-Aspartate 4-semialdehyde; L-Cystine; L-Cysteate; 3-Sulfino-L-alanine; D-Cysteine; Mercaptopyruvate; O-Acetyl-L-serine; O-Phospho-L-serine; O-Acetyl-L-homoserine; O-Phospho-L-homoserine; O-Succinyl-L-homoserine; S-Adenosylmethioninamine; 4-Methylthio-2-oxobutanoic acid; 1-Aminocyclopropane-1-carboxylate; L-Homocystine; Thiocysteine; Dehydroalanine; L-Cystathionine; (S)-2-Aminobutanoate; L-Methionine S-oxide; 4-Phospho-L-aspartate; 5-Methylthio-D-ribose; N-Formylmethionine; 3-Phosphonooxypyruvate; S-Inosyl-L-homocysteine; S-Ribosyl-L-homocysteine; S-Methyl-5-thio-D-ribose 1-phosphate; S-Methyl-5-thio-D-ribulose 1-phosphate; Nicotianamine; Aminoacyl-L-methionine; S-Glutathionyl-L-cysteine; 3-Sulfinylpyruvate; 3-Sulfopyruvate; 3-Mercaptolactate; S-Sulfo-L-cysteine; Ethylene; 3-(Methylthio)propanoate; Sulfur dioxide; 1-Deoxy-D-xylulose 5-phosphate; HSO3-; (S)-3-Sulfolactate; (2R)-3-Sulfolactate; 1,2-Dihydroxy-5-(methylthio)pent-1-en-3-one; 2,3-Diketo-5-methylthiopentyl-1-phosphate; 2-Hydroxy-3-keto-5-methylthiopentenyl-1-phosphate; N-Acyl-L-homoserine lactone; 5'-S-Methyl-5'-thioinosine; gamma-L-Glutamyl-L-2-aminobutyrate; Ophthalmate; S-Methyl-1-thio-D-xylulose 5-phosphate

Modules complete in this genome:
- Cysteine biosynthesis, serine => cysteine (M00021)
- Ethylene biosynthesis, methionine => ethylene (M00368)
- Methionine salvage pathway (M00034)
- Methionine biosynthesis, aspartate => homoserine => methionine (M00017)

Related pathways:
- Glycolysis / Gluconeogenesis; Alanine, aspartate and glutamate metabolism; Glycine, serine and threonine metabolism; Valine, leucine and isoleucine biosynthesis; Taurine and hypotaurine metabolism; Glutathione metabolism; Pyruvate metabolism; Propanoate metabolism; Pantothenate and CoA biosynthesis; Terpenoid backbone biosynthesis; Sulfur metabolism
